7-cyano-7-deazaguanine biosynthesis in Halotalea alkalilenta

Class: Purine metabolism. Proteins placed by automatic annotation (unreviewed entries).

Member: 6-carboxytetrahydropterin synthase (EC 4.1.2.50). Genes: A5892_09775 (A0A172YET9)
  7,8-dihydroneopterin 3'-triphosphate + H2O = 6-carboxy-5,6,7,8-tetrahydropterin + triphosphate + acetaldehyde + 2 H(+) [RHEA:27966]
Member: 7-carboxy-7-deazaguanine synthase (EC 4.3.99.3). Genes: queE (A5892_09780, A0A172YEN5)
  6-carboxy-5,6,7,8-tetrahydropterin + H(+) = 7-carboxy-7-carbaguanine + NH4(+) [RHEA:27974]
Member: 7-cyano-7-deazaguanine synthase (EC 6.3.4.20). Genes: queC (A5892_09785, A0A172YEM4)
  7-carboxy-7-carbaguanine + NH4(+) + 2 ATP = 7-cyano-7-carbaguanine + 2 AMP + 2 diphosphate + 2 H(+) [RHEA:27982]
